Naphthalene degradation in Brucella pinnipedialis (strain NCTC 12890 / BCCN 94-73 / B2/94)
Subsystem of Path2Models BMID000000140213, a genome-scale metabolic model of Brucella pinnipedialis (strain NCTC 12890 / BCCN 94-73 / B2/94). It holds 4 reactions and 4 genes.
The model assigns no subsystems; reactions are grouped by the KEGG pathway of their KEGG reaction, so a group may be only a fragment of its pathway. Arrows are two-way because the pipeline did not curate directions.

1. 1-hydroxymethylnaphthalene:NAD+ oxidoreductase (MNXR16994_i), EC 1.1.1.1
   H(+) + NADH(2-) + 1-naphthaldehyde <-> (1-naphthyl)methanol + NAD(+)  (intracellular)
   Genes: BPI_I1104 or BPI_I131 or BPI_I205

2. (2-naphthyl)methanol:NAD+ oxidoreductase (MNXR12173_i), EC 1.1.1.1, 1.1.1.90
   H(+) + NADH(2-) + 2-naphthaldehyde <-> (2-naphthyl)methanol + NAD(+)  (intracellular)
   Genes: BPI_I1104 or BPI_I131 or BPI_I205

3. salicylate,NADH:oxygen oxidoreductase (1-hydroxylating,decarboxylating) (MNXR60327_i), EC 1.14.13.1
   2 H(+) + NADH(2-) + dioxygen + 4-methylsalicylate <-> CO(2) + H2O + NAD(+) + 4-methylcatechol  (intracellular)
   Genes: MetaCyc_GJF0_780_MONOMER

4. salicylate,NADH:oxygen oxidoreductase (1-hydroxylating, decarboxylating) (MNXR7212_i), EC 1.14.13.1
   2 H(+) + NADH(2-) + salicylate + dioxygen <-> CO(2) + catechol + H2O + NAD(+)  (intracellular)
   Genes: MetaCyc_GJF0_780_MONOMER

Genes: BPI_I1104, BPI_I131, BPI_I205, MetaCyc_GJF0_780_MONOMER